Purine metabolism - Hydrocarboniclastica marina
KEGG pathway hmi00230
Organism: Hydrocarboniclastica marina (Prokaryotes > Bacteria > other Gammaproteobacteria > Hydrocarboniclastica)
Derived from the reference map by orthology, which does not show that the pathway is active here.
Class: Metabolism > Nucleotide metabolism

## De novo purine biosynthesis, PRPP + glutamine => IMP (module M00048, complete in this genome)
1. 5-Phospho-alpha-D-ribose 1-diphosphate + L-Glutamine => 5-Phosphoribosylamine. 5-Phosphoribosylamine + Diphosphate + L-Glutamate <=> L-Glutamine + 5-Phospho-alpha-D-ribose 1-diphosphate + H2O (R01072, EC 2.4.2.14). Catalysed by amidophosphoribosyltransferase: soil367_09815.
2. 5-Phosphoribosylamine => 5'-Phosphoribosylglycinamide. ATP + 5-Phosphoribosylamine + Glycine <=> ADP + Orthophosphate + 5'-Phosphoribosylglycinamide (R04144, EC 6.3.4.13). Catalysed by phosphoribosylamine---glycine ligase: soil367_15600.
3. 5'-Phosphoribosylglycinamide => 5'-Phosphoribosyl-N-formylglycinamide. 10-Formyltetrahydrofolate + 5'-Phosphoribosylglycinamide <=> Tetrahydrofolate + 5'-Phosphoribosyl-N-formylglycinamide (R04325, EC 2.1.2.2). Catalysed by phosphoribosylglycinamide formyltransferase 1: soil367_10645. Alternatively: Formate + ATP + 5'-Phosphoribosylglycinamide <=> ADP + Orthophosphate + 5'-Phosphoribosyl-N-formylglycinamide (R06974, EC 6.3.1.21). Catalysed by phosphoribosylglycinamide formyltransferase 2: soil367_06240.
4. 5'-Phosphoribosyl-N-formylglycinamide => 2-(Formamido)-N1-(5'-phosphoribosyl)acetamidine. ATP + 5'-Phosphoribosyl-N-formylglycinamide + L-Glutamine + H2O <=> ADP + Orthophosphate + 2-(Formamido)-N1-(5'-phosphoribosyl)acetamidine + L-Glutamate (R04463, EC 6.3.5.3). Catalysed by phosphoribosylformylglycinamidine synthase: soil367_06210.
5. 2-(Formamido)-N1-(5'-phosphoribosyl)acetamidine => Aminoimidazole ribotide. ATP + 2-(Formamido)-N1-(5'-phosphoribosyl)acetamidine <=> ADP + Orthophosphate + Aminoimidazole ribotide (R04208, EC 6.3.3.1). Catalysed by phosphoribosylformylglycinamidine cyclo-ligase: soil367_10640.
6. Aminoimidazole ribotide => 5-Carboxyamino-1-(5-phospho-D-ribosyl)imidazole. ATP + Aminoimidazole ribotide + HCO3- <=> ADP + Orthophosphate + 5-Carboxyamino-1-(5-phospho-D-ribosyl)imidazole (R07404, EC 6.3.4.18). Catalysed by 5-(carboxyamino)imidazole ribonucleotide synthase: soil367_10965.
7. 5-Carboxyamino-1-(5-phospho-D-ribosyl)imidazole <=> 1-(5-Phospho-D-ribosyl)-5-amino-4-imidazolecarboxylate (R07405, EC 5.4.99.18). Catalysed by 5-(carboxyamino)imidazole ribonucleotide mutase: purE (soil367_10960).
8. 1-(5-Phospho-D-ribosyl)-5-amino-4-imidazolecarboxylate <=> 1-(5'-Phosphoribosyl)-5-amino-4-(N-succinocarboxamide)-imidazole. ATP + 1-(5-Phospho-D-ribosyl)-5-amino-4-imidazolecarboxylate + L-Aspartate <=> ADP + Orthophosphate + 1-(5'-Phosphoribosyl)-5-amino-4-(N-succinocarboxamide)-imidazole (R04591, EC 6.3.2.6). Catalysed by phosphoribosylaminoimidazole-succinocarboxamide synthase: soil367_07800.
9. 1-(5'-Phosphoribosyl)-5-amino-4-(N-succinocarboxamide)-imidazole <=> 1-(5'-Phosphoribosyl)-5-amino-4-imidazolecarboxamide. 1-(5'-Phosphoribosyl)-5-amino-4-(N-succinocarboxamide)-imidazole <=> Fumarate + 1-(5'-Phosphoribosyl)-5-amino-4-imidazolecarboxamide (R04559, EC 4.3.2.2). Catalysed by adenylosuccinate lyase: soil367_06855.
10. 1-(5'-Phosphoribosyl)-5-amino-4-imidazolecarboxamide => 1-(5'-Phosphoribosyl)-5-formamido-4-imidazolecarboxamide. 10-Formyltetrahydrofolate + 1-(5'-Phosphoribosyl)-5-amino-4-imidazolecarboxamide <=> Tetrahydrofolate + 1-(5'-Phosphoribosyl)-5-formamido-4-imidazolecarboxamide (R04560, EC 2.1.2.3). Catalysed by phosphoribosylaminoimidazolecarboxamide formyltransferase / IMP cyclohydrolase: soil367_15595.
11. 1-(5'-Phosphoribosyl)-5-formamido-4-imidazolecarboxamide <=> IMP. IMP + H2O <=> 1-(5'-Phosphoribosyl)-5-formamido-4-imidazolecarboxamide (R01127, EC 3.5.4.10). Catalysed by phosphoribosylaminoimidazolecarboxamide formyltransferase / IMP cyclohydrolase: soil367_15595.

## Adenine ribonucleotide degradation, AMP => Urate (module M00958, complete in this genome)
1. AMP => IMP. Reaction R00181. No gene is listed for this step.
2. IMP => Inosine. IMP + H2O <=> Inosine + Orthophosphate (R01126, EC 3.1.3.5, 3.1.3.-). Catalysed by 5'/3'-nucleotidase: soil367_02360, soil367_10740; 5'-nucleotidase / UDP-sugar diphosphatase: soil367_13865; GMP/IMP 5'-nucleotidase: soil367_01345.
3. From the substrate of step 1: AMP => Adenosine. AMP + H2O <=> Adenosine + Orthophosphate (R00183, EC 3.1.3.5). Catalysed by 5'/3'-nucleotidase: soil367_02360, soil367_10740; 5'-nucleotidase / UDP-sugar diphosphatase: soil367_13865.
4. Adenosine => Inosine. Adenosine + H2O <=> Inosine + Ammonia (R01560, EC 3.5.4.4). Catalysed by purine-nucleoside/S-methyl-5'-thioadenosine phosphorylase / adenosine deaminase: pgeF (soil367_03705).
5. Inosine <=> Hypoxanthine. Inosine + Orthophosphate <=> Hypoxanthine + alpha-D-Ribose 1-phosphate (R01863, EC 2.4.2.1). Catalysed by purine-nucleoside/S-methyl-5'-thioadenosine phosphorylase / adenosine deaminase: pgeF.
6. Hypoxanthine => Xanthine. Hypoxanthine + NAD+ + H2O <=> Xanthine + NADH + H+ (R01768, EC 1.17.1.4). Catalysed by xanthine dehydrogenase small subunit: xdhA (soil367_16865); xanthine dehydrogenase large subunit: xdhB (soil367_16870).
7. Xanthine => Urate. Xanthine + NAD+ + H2O <=> Urate + NADH + H+ (R02103, EC 1.17.1.4). Catalysed by xanthine dehydrogenase small subunit: xdhA; xanthine dehydrogenase large subunit: xdhB.

## Guanine ribonucleotide biosynthesis, IMP => GDP,GTP (module M00050, complete in this genome)
1. IMP => Xanthosine 5'-phosphate. IMP + NAD+ + H2O <=> Xanthosine 5'-phosphate + NADH + H+ (R01130, EC 1.1.1.205). Catalysed by IMP dehydrogenase: soil367_07660.
2. Xanthosine 5'-phosphate => GMP. ATP + Xanthosine 5'-phosphate + Ammonia <=> AMP + Diphosphate + GMP (R01230, EC 6.3.5.2). Catalysed by GMP synthase (glutamine-hydrolysing): soil367_07200, soil367_07665. Alternatively: ATP + Xanthosine 5'-phosphate + L-Glutamine + H2O <=> AMP + Diphosphate + GMP + L-Glutamate (R01231, EC 6.3.5.2). Catalysed by GMP synthase (glutamine-hydrolysing): soil367_07200, soil367_07665.
3. GMP <=> GDP. ATP + GMP <=> ADP + GDP (R00332, EC 2.7.4.8). Catalysed by guanylate kinase: soil367_02280.
4. GDP <=> GTP. ATP + GDP <=> ADP + GTP (R00330, EC 2.7.4.6). Catalysed by nucleoside-diphosphate kinase: soil367_08045.

## Adenine ribonucleotide biosynthesis, IMP => ADP,ATP (module M00049, complete in this genome)
1. IMP => N6-(1,2-Dicarboxyethyl)-AMP. GTP + IMP + L-Aspartate <=> GDP + Orthophosphate + N6-(1,2-Dicarboxyethyl)-AMP (R01135, EC 6.3.4.4). Catalysed by adenylosuccinate synthase: soil367_12100.
2. N6-(1,2-Dicarboxyethyl)-AMP => AMP. N6-(1,2-Dicarboxyethyl)-AMP <=> Fumarate + AMP (R01083, EC 4.3.2.2). Catalysed by adenylosuccinate lyase: soil367_06855.
3. AMP <=> ADP. ATP + AMP <=> 2 ADP (R00127, EC 2.7.4.3). Catalysed by adenylate kinase: soil367_04820.
4. ADP <=> ATP. ATP + NDP <=> ADP + Nucleoside triphosphate (R00331, EC 2.7.4.6). Catalysed by nucleoside-diphosphate kinase: soil367_08045.

## Deoxyribonucleotide biosynthesis, ADP/GDP/CDP/UDP => dATP/dGTP/dCTP/dUTP (module M00053, complete in this genome)
1. ADP => dADP. dADP + Thioredoxin disulfide + H2O <=> Thioredoxin + ADP (R02017, EC 1.17.4.1). Catalysed by ribonucleoside-diphosphate reductase alpha chain: soil367_07840, soil367_17895; ribonucleoside-diphosphate reductase beta chain: soil367_17890.
2. dADP <=> dATP. ATP + dADP <=> ADP + dATP (R01137, EC 2.7.4.6). Catalysed by nucleoside-diphosphate kinase: soil367_08045.
3. New starting compound: GDP => dGDP. dGDP + Thioredoxin disulfide + H2O <=> GDP + Thioredoxin (R02019, EC 1.17.4.1). Catalysed by ribonucleoside-diphosphate reductase alpha chain: soil367_07840, soil367_17895; ribonucleoside-diphosphate reductase beta chain: soil367_17890.
4. dGDP <=> dGTP. ATP + dGDP <=> ADP + dGTP (R01857, EC 2.7.4.6). Catalysed by nucleoside-diphosphate kinase: soil367_08045.
5. New starting compound: CDP => dCDP. dCDP + Thioredoxin disulfide + H2O <=> Thioredoxin + CDP (R02024, EC 1.17.4.1). Catalysed by ribonucleoside-diphosphate reductase alpha chain: soil367_07840, soil367_17895; ribonucleoside-diphosphate reductase beta chain: soil367_17890.
6. dCDP => dCTP. ATP + dCDP <=> ADP + dCTP (R02326, EC 2.7.4.6). Catalysed by nucleoside-diphosphate kinase: soil367_08045.
7. New starting compound: UDP => dUDP. dUDP + Thioredoxin disulfide + H2O <=> Thioredoxin + UDP (R02018, EC 1.17.4.1). Catalysed by ribonucleoside-diphosphate reductase alpha chain: soil367_07840, soil367_17895; ribonucleoside-diphosphate reductase beta chain: soil367_17890.
8. dUDP => dUTP. ATP + dUDP <=> ADP + dUTP (R02331, EC 2.7.4.6). Catalysed by nucleoside-diphosphate kinase: soil367_08045.

## Guanine ribonucleotide degradation, GMP => Urate (module M00959, complete in this genome)
1. GMP => Guanosine. GMP + H2O <=> Guanosine + Orthophosphate (R01227, EC 3.1.3.5, 3.1.3.-). Catalysed by 5'/3'-nucleotidase: soil367_02360, soil367_10740; 5'-nucleotidase / UDP-sugar diphosphatase: soil367_13865; GMP/IMP 5'-nucleotidase: soil367_01345.
2. Guanosine <=> Guanine. Guanosine + Orthophosphate <=> Guanine + alpha-D-Ribose 1-phosphate (R02147, EC 2.4.2.1). Catalysed by purine-nucleoside/S-methyl-5'-thioadenosine phosphorylase / adenosine deaminase: pgeF.
3. Guanine => Xanthine. Guanine + H2O <=> Xanthine + Ammonia (R01676, EC 3.5.4.3). Catalysed by guanine deaminase: guaD (soil367_01715), guaD (soil367_16890).
4. Xanthine => Urate. Reaction R02103 (xdhA, xdhB), as in step 7 of module M00958.

## Purine degradation, xanthine => urea (module M00546, partly present)
1. Xanthine => Urate. Reaction R02103 (xdhA, xdhB), as in step 7 of module M00958.
2. Urate => 5-Hydroxyisourate. Reaction R02106 or R09514. No gene is listed for this step.
3. 5-Hydroxyisourate => 5-Hydroxy-2-oxo-4-ureido-2,5-dihydro-1H-imidazole-5-carboxylate. 5-Hydroxyisourate + H2O <=> 5-Hydroxy-2-oxo-4-ureido-2,5-dihydro-1H-imidazole-5-carboxylate (R06601, EC 3.5.2.17). Catalysed by 5-hydroxyisourate hydrolase: uraH (soil367_16885).
4. 5-Hydroxy-2-oxo-4-ureido-2,5-dihydro-1H-imidazole-5-carboxylate => (S)-Allantoin. 5-Hydroxy-2-oxo-4-ureido-2,5-dihydro-1H-imidazole-5-carboxylate <=> (S)-Allantoin + CO2 (R06604, EC 4.1.1.97). Catalysed by 2-oxo-4-hydroxy-4-carboxy-5-ureidoimidazoline decarboxylase: uraD (soil367_16880).
5. (S)-Allantoin <=> Allantoate. (S)-Allantoin + H2O <=> Allantoate (R02425, EC 3.5.2.5). Catalysed by allantoinase: puuE (soil367_16835).
6. Allantoate <=> Urea. Allantoate + H2O <=> (S)-Ureidoglycolate + Urea (R02422, EC 3.5.3.4). Catalysed by allantoicase: alc (soil367_16830).

## Further reactions
D-Ribose 5-phosphate => 5-Phospho-alpha-D-ribose 1-diphosphate. ATP + D-Ribose 5-phosphate <=> AMP + 5-Phospho-alpha-D-ribose 1-diphosphate (R01049, EC 2.7.6.1). Catalysed by ribose-phosphate pyrophosphokinase: soil367_04425, soil367_14805.
1-(5'-Phosphoribosyl)-5-amino-4-imidazolecarboxamide <=> 5-Amino-4-imidazolecarboxyamide. 1-(5'-Phosphoribosyl)-5-amino-4-imidazolecarboxamide + Diphosphate <=> 5-Amino-4-imidazolecarboxyamide + 5-Phospho-alpha-D-ribose 1-diphosphate (R04378, EC 2.4.2.7). Catalysed by adenine phosphoribosyltransferase: soil367_12330.
AMP => Adenine. AMP + H2O <=> Adenine + D-Ribose 5-phosphate (R00182, EC 3.2.2.4). Catalysed by pyrimidine/purine-5'-nucleotide nucleosidase: soil367_16160.
Hypoxanthine => IMP. IMP + Diphosphate <=> Hypoxanthine + 5-Phospho-alpha-D-ribose 1-diphosphate (R01132, EC 2.4.2.8). Catalysed by hypoxanthine phosphoribosyltransferase: soil367_16045.
dAMP <=> dADP. ATP + dAMP <=> ADP + dADP (R01547, EC 2.7.4.3). Catalysed by adenylate kinase: soil367_04820.
dAMP <=> Deoxyadenosine. dAMP + H2O <=> Deoxyadenosine + Orthophosphate (R02088, EC 3.1.3.5, 3.1.3.89). Catalysed by 5'/3'-nucleotidase: soil367_02360, soil367_10740; 5'-deoxynucleotidase: soil367_00460; 5'-nucleotidase / UDP-sugar diphosphatase: soil367_13865.
AMP <=> Adenine. AMP + Diphosphate <=> Adenine + 5-Phospho-alpha-D-ribose 1-diphosphate (R00190, EC 2.4.2.7). Catalysed by adenine phosphoribosyltransferase: soil367_12330.
Adenosine <=> Adenine. Adenosine + Orthophosphate <=> Adenine + alpha-D-Ribose 1-phosphate (R01561, EC 2.4.2.1). Catalysed by purine-nucleoside/S-methyl-5'-thioadenosine phosphorylase / adenosine deaminase: pgeF.
Xanthine => Xanthosine 5'-phosphate. Xanthosine 5'-phosphate + Diphosphate <=> Xanthine + 5-Phospho-alpha-D-ribose 1-diphosphate (R02142, EC 2.4.2.8). Catalysed by hypoxanthine phosphoribosyltransferase: soil367_16045.
Xanthosine 5'-phosphate => Xanthosine. Xanthosine 5'-phosphate + H2O <=> Xanthosine + Orthophosphate (R02719, EC 3.1.3.5). Catalysed by 5'/3'-nucleotidase: soil367_02360, soil367_10740; 5'-nucleotidase / UDP-sugar diphosphatase: soil367_13865.
(S)-Ureidoglycolate <=> Urea + Glyoxylate. (S)-Ureidoglycolate <=> Glyoxylate + Urea (R00776, EC 4.3.2.3). Catalysed by ureidoglycolate lyase: soil367_16825.
Urea => HCO3- + Ammonia. Urea + 2 H2O <=> HCO3- + 2 Ammonia (R13420, EC 3.5.1.5). Catalysed by urease subunit alpha: ureC (soil367_12710); urease subunit beta: soil367_12705; urease subunit gamma: ureA (soil367_12700).
Carbamoyl phosphate => HCO3- + Ammonia. ATP + Ammonia + HCO3- <=> ADP + Carbamoyl phosphate + H2O (R00150, EC 2.7.2.2). Catalysed by carbamate kinase: arcC (soil367_14990).
P1,P4-Bis(5'-adenosyl)tetraphosphate => ADP. P1,P4-Bis(5'-adenosyl)tetraphosphate + H2O <=> 2 ADP (R00125, EC 3.6.1.41). Catalysed by bis(5'-nucleosyl)-tetraphosphatase (symmetrical): soil367_15690.
ATP => AMP. ATP + H2O <=> AMP + Diphosphate (R00087, EC 3.6.1.9). Catalysed by nucleoside triphosphate diphosphatase: soil367_04795.
ATP => 3',5'-Cyclic AMP. ATP <=> 3',5'-Cyclic AMP + Diphosphate (R00089, EC 4.6.1.1). Catalysed by adenylate cyclase: soil367_07920.
3',5'-Cyclic AMP => AMP. 3',5'-Cyclic AMP + H2O <=> AMP (R00191, EC 3.1.4.53). Catalysed by 3',5'-cyclic-AMP phosphodiesterase: soil367_03250.
Guanine => GMP. GMP + Diphosphate <=> Guanine + 5-Phospho-alpha-D-ribose 1-diphosphate (R01229, EC 2.4.2.8). Catalysed by hypoxanthine phosphoribosyltransferase: soil367_16045.
GDP => GMP. GDP + H2O <=> GMP + Orthophosphate (R00328, EC 3.6.1.6). Catalysed by soluble calcium-activated nucleotidase 1: soil367_13810.
dGTP => dGMP. dGTP + H2O <=> dGMP + Diphosphate (R01855, EC 3.6.1.-). Catalysed by XTP/dITP diphosphohydrolase: rdgB (soil367_01800).
dGMP <=> Deoxyguanosine. dGMP + H2O <=> Deoxyguanosine + Orthophosphate (R01968, EC 3.1.3.5, 3.1.3.89). Catalysed by 5'/3'-nucleotidase: soil367_02360, soil367_10740; 5'-deoxynucleotidase: soil367_00460; 5'-nucleotidase / UDP-sugar diphosphatase: soil367_13865.
dGMP <=> dGDP. ATP + dGMP <=> ADP + dGDP (R02090, EC 2.7.4.8). Catalysed by guanylate kinase: soil367_02280.
N6-Succino-2-amino-2'-deoxyadenylate => dZMP. N6-Succino-2-amino-2'-deoxyadenylate <=> dZMP + Fumarate (R12851, EC 4.3.2.2). Catalysed by adenylosuccinate lyase: soil367_06855.
dZMP => dZDP. dZMP + ATP <=> dZDP + ADP (R12852, EC 2.7.4.8). Catalysed by guanylate kinase: soil367_02280.
dZDP => dZTP. dZDP + ATP <=> dZTP + ADP (R12853, EC 2.7.4.6). Catalysed by nucleoside-diphosphate kinase: soil367_08045.
dGTP => Deoxyguanosine. dGTP + H2O <=> Deoxyguanosine + Triphosphate (R01856, EC 3.1.5.1). Catalysed by dGTPase: soil367_12740.
GTP => GMP. GTP + H2O <=> GMP + Diphosphate (R00426, EC 3.6.1.9). Catalysed by nucleoside triphosphate diphosphatase: soil367_04795.
GTP => Guanosine 3'-diphosphate 5'-triphosphate. ATP + GTP <=> AMP + Guanosine 3'-diphosphate 5'-triphosphate (R00429, EC 2.7.6.5). Catalysed by GTP pyrophosphokinase: soil367_04790; GTP diphosphokinase / guanosine-3',5'-bis(diphosphate) 3'-diphosphatase: soil367_02290.
Guanosine 3'-diphosphate 5'-triphosphate <=> Guanosine 3',5'-bis(diphosphate). Guanosine 3'-diphosphate 5'-triphosphate + H2O <=> Guanosine 3',5'-bis(diphosphate) + Orthophosphate (R03409, EC 3.6.1.11, 3.6.1.40). Catalysed by exopolyphosphatase / guanosine-5'-triphosphate,3'-diphosphate pyrophosphatase: ppx (soil367_16380).
Guanosine 3',5'-bis(diphosphate) <=> GDP. Guanosine 3',5'-bis(diphosphate) + H2O <=> GDP + Diphosphate (R00336, EC 3.1.7.2). Catalysed by GTP diphosphokinase / guanosine-3',5'-bis(diphosphate) 3'-diphosphatase: soil367_02290.
GTP => 3',5'-Cyclic GMP. GTP <=> 3',5'-Cyclic GMP + Diphosphate (R00434, EC 4.6.1.1). Catalysed by adenylate cyclase: soil367_07920.
IDP <=> ITP. ATP + IDP <=> ADP + ITP (R00722, EC 2.7.4.6). Catalysed by nucleoside-diphosphate kinase: soil367_08045.
ITP => IMP. ITP + H2O <=> IMP + Diphosphate (R00720, EC 3.6.1.66). Catalysed by XTP/dITP diphosphohydrolase: rdgB; nucleoside triphosphate diphosphatase: soil367_04795.
IDP => IMP. IDP + H2O <=> IMP + Orthophosphate (R00961, EC 3.6.1.6). Catalysed by soluble calcium-activated nucleotidase 1: soil367_13810.
ADP-ribose => D-Ribose 5-phosphate. ADP-ribose + H2O <=> AMP + D-Ribose 5-phosphate (R01054, EC 3.6.1.13, 3.6.1.-). Catalysed by ADP-ribose diphosphatase: soil367_03240.
alpha-D-Ribose 1-phosphate <=> D-Ribose 5-phosphate (R01057, EC 5.4.2.2). Catalysed by phosphomannomutase / phosphoglucomutase: soil367_15875.
XTP => Xanthosine 5'-phosphate. XTP + H2O <=> Xanthosine 5'-phosphate + Diphosphate (R02720, EC 3.6.1.66). Catalysed by XTP/dITP diphosphohydrolase: rdgB.
dIDP <=> dITP. ATP + dIDP <=> ADP + dITP (R03530, EC 2.7.4.6). Catalysed by nucleoside-diphosphate kinase: soil367_08045.
dITP => 2'-Deoxyinosine 5'-phosphate. dITP + H2O <=> 2'-Deoxyinosine 5'-phosphate + Diphosphate (R03531, EC 3.6.1.66). Catalysed by XTP/dITP diphosphohydrolase: rdgB.
3'-AMP => Adenosine. 3'-AMP + H2O <=> Adenosine + Orthophosphate (R01562, EC 3.1.3.6). Catalysed by 5'/3'-nucleotidase: soil367_02360, soil367_10740.
Guanosine 3'-phosphate => Guanosine. Guanosine 3'-phosphate + H2O <=> Guanosine + Orthophosphate (R02148, EC 3.1.3.6). Catalysed by 5'/3'-nucleotidase: soil367_02360, soil367_10740.
Sulfate => Adenylyl sulfate. ATP + Sulfate <=> Diphosphate + Adenylyl sulfate (R00529, EC 2.7.7.4). Catalysed by sulfate adenylyltransferase subunit 1: soil367_11965; sulfate adenylyltransferase subunit 2: soil367_11960.

## Modules complete in this genome
De novo purine biosynthesis, PRPP + glutamine => IMP (M00048)
Adenine ribonucleotide biosynthesis, IMP => ADP,ATP (M00049)
Guanine ribonucleotide biosynthesis, IMP => GDP,GTP (M00050)
Deoxyribonucleotide biosynthesis, ADP/GDP/CDP/UDP => dATP/dGTP/dCTP/dUTP (M00053)
PRPP biosynthesis, ribose-5P => PRPP (M00005)
Guanine ribonucleotide degradation, GMP => Urate (M00959)
Adenine ribonucleotide degradation, AMP => Urate (M00958)
